Pantothenate/CoA biosynthesis in Plantibacter sp. PA-3-X8

Genome GCF_003856975.1 (Actinomycetota); 5 of 13 orthologous groups present.

- PanE, Ketopantoate reductase (COG1893; EC 1.1.1.169): EAO79_RS01345 (WP_241160954.1, 319 aa), EAO79_RS06135 (WP_124768384.1, 298 aa)
- CoaA, Pantothenate kinase (COG1072; EC 2.7.1.33): EAO79_RS09470 (WP_064296681.1, 317 aa), EAO79_RS17390 (WP_124769753.1, 230 aa)
- CoaBC, Phosphopantothenoylcysteine synthetase (COG0452; EC 4.1.1.36;EC 6.3.2.5): EAO79_RS08590 (WP_124768726.1, 438 aa)
- CoaD, Phosphopantetheine adenylyltransferase (COG0669; EC 2.7.7.3): EAO79_RS11790 (WP_064296302.1, 160 aa)
- CoaE, Dephospho-CoA kinase (COG0237; EC 2.7.1.24): EAO79_RS14060 (WP_124769360.1, 209 aa)
Not found in this genome: PanB (COG0413), PanD (COG0853), GadA (COG0076), PanC (COG0414), aPPS (COG1701), PanK (COG5146), PoK (COG1829), CAB4 (COG1019)
